Cholesterol metabolism in Lachnospiraceae nov ERR2221212
Subsystem of AGORA2 Lachnospiraceae nov ERR2221212, a genome-scale metabolic model of Lachnospiraceae nov ERR2221212, version 2.01. It holds 4 reactions and 5 genes.
Reactions are grouped by the subsystem they have in other AGORA2 strains.

reaction | equation | compartment | EC | gene rule | PMID
DMATT: Dimethylallyltranstransferase | Dimethylallyl diphosphate + Isopentenyl diphosphate → Geranyl diphosphate + Diphosphate | cytoplasm | 2.5.1.1 | ERR2221212.contigs.RAST.CDS.4377 and unknown genes | -
GRTT: Geranyltranstransferase | Geranyl diphosphate + Isopentenyl diphosphate → Farnesyl diphosphate + Diphosphate | cytoplasm | 2.5.1.10 | ERR2221212.contigs.RAST.CDS.4377 and unknown genes | -
FRTT: Farnesyltranstransferase | Farnesyl diphosphate + Isopentenyl diphosphate → 2-trans,6-trans,10-trans-geranylgeranyl diphosphate(3-) + Diphosphate | cytoplasm | 2.5.1.29 | ERR2221212.contigs.RAST.CDS.7183 or ERR2221212.contigs.RAST.CDS.591 | -
FT: Farnesyltranstransferase (Trans, Trans, Cis-Geranylgeranyl Diphosphate-Generating) | Farnesyl diphosphate + Isopentenyl diphosphate → Diphosphate + trans,trans,cis-Geranylgeranyl diphosphate | cytoplasm | 2.5.1.- | ERR2221212.contigs.RAST.CDS.5790 or ERR2221212.contigs.RAST.CDS.1630 | -

Genes: ERR2221212.contigs.RAST.CDS.4377, ERR2221212.contigs.RAST.CDS.7183, ERR2221212.contigs.RAST.CDS.591, ERR2221212.contigs.RAST.CDS.5790, ERR2221212.contigs.RAST.CDS.1630